Organism: Mariprofundus ferrooxydans PV-1. Proteins placed by automatic annotation (unreviewed entries).

Sub-pathway: L-threonine from L-aspartate
Step 1 of 5: aspartate kinase (EC 2.7.2.4). Genes: SPV1_00145 (Q0EYM5), SPV1_06574 (Q0F0P2)
  L-aspartate + ATP = 4-phospho-L-aspartate + ADP [RHEA:23776]
Step 2 of 5: aspartate-semialdehyde dehydrogenase (EC 1.2.1.11). Genes: asd (SPV1_05108, Q0F2W9)
  L-aspartate 4-semialdehyde + phosphate + NADP(+) = 4-phospho-L-aspartate + NADPH + H(+) [RHEA:24284]
Step 4 of 5: homoserine kinase (EC 2.7.1.39). Genes: thrB (SPV1_08196, Q0EX87)
  L-homoserine + ATP = O-phospho-L-homoserine + ADP + H(+) [RHEA:13985]
Step 5 of 5: threonine synthase (EC 4.2.3.1). Genes: SPV1_03823 (Q0F3M6)
  O-phospho-L-homoserine + H2O = L-threonine + phosphate [RHEA:10840]

Not placed at a step:
Other members. Genes: SPV1_03828 (Q0F3M5)

Pathway: L-threonine biosynthesis (amino-acid biosynthesis) in Mariprofundus ferrooxydans PV-1.
